Organism: Nocardia uniformis. Proteins placed by automatic annotation (unreviewed entries).

Member: purine-nucleoside phosphorylase (EC 2.4.2.1). Genes: HLB23_10305 (A0A849C192)
  a purine 2'-deoxy-D-ribonucleoside + phosphate = a purine nucleobase + 2-deoxy-alpha-D-ribose 1-phosphate [RHEA:36431]

Pathway: purine nucleoside salvage (purine metabolism) in Nocardia uniformis.
